Citric Acid Cycle in Cyclobacterium halophilum IBRC M 10761
Subsystem of EMBL GEMs Cyclobacterium halophilum IBRC M 10761, a genome-scale metabolic model of Cyclobacterium halophilum IBRC M 10761. It holds 11 reactions and 16 genes.
The model file names no subsystems; reactions are grouped by the subsystem or pathway that their identifiers have in BiGG, VMH, KEGG or MetaCyc, so a group may be only a fragment of its pathway.

reaction | equation | compartment | EC | gene rule | PMID
Oxoglutarate dehydrogenase (dihydrolipoamide S-succinyltransferase) | CoA + S Succinyldihydrolipoamide => Succinyl-CoA + Dihydrolipoamide | cytosol | 2.3.1.61 | WP_092175160.1 or WP_092176164.1 | -
Succinyl-CoA synthetase (ADP-forming) | ATP + CoA + Succinate <=> ADP + Phosphate + Succinyl-CoA | cytosol | 6.2.1.5 | WP_092168807.1 and WP_092175593.1 | -
Fumarase | Fumarate + H2O <=> L-Malate | cytosol | 4.2.1.2 | WP_092173694.1 | -
Malate dehydrogenase | L-Malate + NAD+ <=> H+ + NADH + Oxaloacetate | cytosol | 1.1.1.37 | WP_092172485.1 or WP_092173303.1 or WP_092177631.1 | -
Citrate synthase | Acetyl-CoA + H2O + Oxaloacetate => Citrate + CoA + H+ | cytosol | 2.3.3.3 | WP_092168647.1 | -
Aconitase | Citrate <=> Isocitrate | cytosol | 4.2.1.3 | WP_092175503.1 or WP_092178071.1 | -
Aconitase (half-reaction B, Isocitrate hydro-lyase) | Cis-Aconitate + H2O <=> Isocitrate | cytosol | 4.2.1.3 | WP_092178071.1 | -
Isocitrate dehydrogenase (NADP) | Isocitrate + NADP+ <=> 2-Oxoglutarate + CO2 + NADPH | cytosol | 1.1.1.42 | WP_092170708.1 | -
2-Oxogluterate dehydrogenase | 2-Oxoglutarate + CoA + NAD+ => CO2 + NADH + Succinyl-CoA | cytosol | 2.3.1.61 | (WP_092173288.1 and WP_092176164.1 and WP_092176167.1) or (WP_092176162.1 and WP_092176164.1 and WP_092176167.1) | -
2 oxoglutarate decarboxylase | 2-Oxoglutarate + H+ => CO2 + Succinic semialdehyde | cytosol | 4.1.1.71 | WP_092176167.1 or WP_092178157.1 | -
Aconitase (half-reaction A, Citrate hydro-lyase) | Citrate <=> Cis-Aconitate + H2O | cytosol | 4.2.1.3 | WP_092178071.1 | -

Genes: WP_092175503.1, WP_092178071.1, WP_092175160.1, WP_092176164.1, WP_092173288.1, WP_092176167.1, WP_092176162.1, WP_092168647.1, WP_092173694.1, WP_092170708.1, WP_092172485.1, WP_092173303.1, WP_092177631.1, WP_092178157.1, WP_092168807.1, WP_092175593.1